L-leucine biosynthesis in Rosistilla ulvae

Class: Amino-acid biosynthesis. Proteins placed by automatic annotation (unreviewed entries).

Sub-pathway: L-leucine from 3-methyl-2-oxobutanoate
Step 1 of 4: 2-isopropylmalate synthase (EC 2.3.3.13). Genes: leuA_1 (EC9_05300, A0A517LUT1)
  3-methyl-2-oxobutanoate + acetyl-CoA + H2O = (2S)-2-isopropylmalate + CoA + H(+) [RHEA:21524]
Step 2 of 4: 3-isopropylmalate dehydratase (EC 4.2.1.33). Genes: leuC (EC9_46180, A0A517M6A7), leuD (EC9_46170, A0A517M6A9)
  (2R,3S)-3-isopropylmalate = (2S)-2-isopropylmalate [RHEA:32287]
Step 3 of 4: 3-isopropylmalate dehydrogenase (EC 1.1.1.85). Genes: leuB (EC9_42020, A0A517M550)
  (2R,3S)-3-isopropylmalate + NAD(+) = 4-methyl-2-oxopentanoate + CO2 + NADH [RHEA:32271]
Step 4 of 4: branched-chain-amino-acid transaminase (EC 2.6.1.42). Genes: ilvE_2 (EC9_24320, A0A517M033)
  L-isoleucine + 2-oxoglutarate = (S)-3-methyl-2-oxopentanoate + L-glutamate [RHEA:24801]
  L-valine + 2-oxoglutarate = 3-methyl-2-oxobutanoate + L-glutamate [RHEA:24813]
  L-leucine + 2-oxoglutarate = 4-methyl-2-oxopentanoate + L-glutamate [RHEA:18321]
Step 4 of 4: branched-chain-amino-acid transaminase (EC 2.6.1.42). Genes: ilvE_1 (EC9_12140, A0A517LWP2)
  L-valine + 2-oxoglutarate = 3-methyl-2-oxobutanoate + L-glutamate [RHEA:24813]
  L-isoleucine + 2-oxoglutarate = (S)-3-methyl-2-oxopentanoate + L-glutamate [RHEA:24801]
  L-leucine + 2-oxoglutarate = 4-methyl-2-oxopentanoate + L-glutamate [RHEA:18321]
